A KEGG organism pathway
Organism: Congregibacter variabilis (Prokaryotes > Bacteria > other Gammaproteobacteria > Congregibacter)
Genes are placed on KEGG's reference pathway by orthology. The organism may not use every step.

Genes
R0135_14690: 16S ribosomal RNA [K01977]
R0135_17090: 16S ribosomal RNA [K01977]
rrf (R0135_14710): (GenBank) 5S ribosomal RNA [K01985]
rrf (R0135_17110): (GenBank) 5S ribosomal RNA [K01985]
rpsA (R0135_06785): (GenBank) 30S ribosomal protein S1 [K02945]
rpsB (R0135_00025): (GenBank) 30S ribosomal protein S2 [K02967]
rpsC (R0135_15765): (GenBank) 30S ribosomal protein S3 [K02982]
rpsD (R0135_15855): (GenBank) 30S ribosomal protein S4 [K02986]
rpsE (R0135_15820): (GenBank) 30S ribosomal protein S5 [K02988]
rpsF (R0135_15370): (GenBank) 30S ribosomal protein S6 [K02990]
rpsG (R0135_15700): (GenBank) 30S ribosomal protein S7 [K02992]
rpsH (R0135_15805): (GenBank) 30S ribosomal protein S8 [K02994]
rpsI (R0135_07315): (GenBank) 30S ribosomal protein S9 [K02996]
rpsJ (R0135_15730): (GenBank) 30S ribosomal protein S10 [K02946]
rpsK (R0135_15850): (GenBank) 30S ribosomal protein S11 [K02948]
rpsL (R0135_15695): (GenBank) 30S ribosomal protein S12 [K02950]
rpsM (R0135_15845): (GenBank) 30S ribosomal protein S13 [K02952]
rpsN (R0135_15800): (GenBank) 30S ribosomal protein S14 [K02954]
rpsO (R0135_08670): (GenBank) 30S ribosomal protein S15 [K02956]
rpsP (R0135_00740): (GenBank) 30S ribosomal protein S16 [K02959]
rpsQ (R0135_15780): (GenBank) 30S ribosomal protein S17 [K02961]
rpsR (R0135_15375): (GenBank) 30S ribosomal protein S18 [K02963]
rpsS (R0135_15755): (GenBank) 30S ribosomal protein S19 [K02965]
rpsT (R0135_09445): (GenBank) 30S ribosomal protein S20 [K02968]
rpsU (R0135_14340): (GenBank) 30S ribosomal protein S21 [K02970]
rplA (R0135_15665): (GenBank) 50S ribosomal protein L1 [K02863]
rplB (R0135_15750): (GenBank) 50S ribosomal protein L2 [K02886]
rplC (R0135_15735): (GenBank) 50S ribosomal protein L3 [K02906]
rplD (R0135_15740): (GenBank) 50S ribosomal protein L4 [K02926]
rplE (R0135_15795): (GenBank) 50S ribosomal protein L5 [K02931]
rplF (R0135_15810): (GenBank) 50S ribosomal protein L6 [K02933]
rplI (R0135_15385): (GenBank) 50S ribosomal protein L9 [K02939]
rplJ (R0135_15670): (GenBank) 50S ribosomal protein L10 [K02864]
rplK (R0135_15660): (GenBank) 50S ribosomal protein L11 [K02867]
rplL (R0135_15675): (GenBank) 50S ribosomal protein L7/L12 [K02935]
rplM (R0135_07320): (GenBank) 50S ribosomal protein L13 [K02871]
rplN (R0135_15785): (GenBank) 50S ribosomal protein L14 [K02874]
rplO (R0135_15830): (GenBank) 50S ribosomal protein L15 [K02876]
rplP (R0135_15770): (GenBank) 50S ribosomal protein L16 [K02878]
rplQ (R0135_15865): (GenBank) 50S ribosomal protein L17 [K02879]
rplR (R0135_15815): (GenBank) 50S ribosomal protein L18 [K02881]
rplS (R0135_00755): (GenBank) 50S ribosomal protein L19 [K02884]
rplT (R0135_06080): (GenBank) 50S ribosomal protein L20 [K02887]
rplU (R0135_15930): (GenBank) 50S ribosomal protein L21 [K02888]
rplV (R0135_15760): (GenBank) 50S ribosomal protein L22 [K02890]
rplW (R0135_15745): (GenBank) 50S ribosomal protein L23 [K02892]
rplX (R0135_15790): (GenBank) 50S ribosomal protein L24 [K02895]
R0135_07560: 50S ribosomal protein L25/general stress protein Ctc [K02897]
rpmA (R0135_15935): (GenBank) 50S ribosomal protein L27 [K02899]
rpmB (R0135_11460): (GenBank) 50S ribosomal protein L28 [K02902]
rpmC (R0135_15775): (GenBank) 50S ribosomal protein L29 [K02904]
rpmD (R0135_15825): (GenBank) 50S ribosomal protein L30 [K02907]
rpmE (R0135_12665): (GenBank) 50S ribosomal protein L31 [K02909]
rpmF (R0135_03120): (GenBank) 50S ribosomal protein L32 [K02911]
rpmG (R0135_11455): (GenBank) 50S ribosomal protein L33 [K02913]
rpmH (R0135_11740): (GenBank) 50S ribosomal protein L34 [K02914]
rpmI (R0135_06085): (GenBank) 50S ribosomal protein L35 [K02916]
rpmJ (R0135_15840): (GenBank) 50S ribosomal protein L36 [K02919]

This pathway is Ribosome - Congregibacter variabilis.
KEGG pathway cvb03010
Class: Genetic Information Processing > Translation
